Butanoate metabolism in Prevotella buccae D17
Subsystem of AGORA2 Prevotella buccae D17, a genome-scale metabolic model of Prevotella buccae D17, version 2.01. It holds 3 reactions and 4 genes.
Reactions are grouped by the subsystem they have in other AGORA2 strains.

reaction | equation | compartment | EC | gene rule | PMID
acyl-CoA dehydrogenase (butanoyl-CoA) | crotonoyl-CoA(4-) + H+ + NADH <-> Butanoyl-CoA + NAD+ | cytoplasm | 1.3.8.1 | HMPREF0649_RS04810 | -
Phosphate butyryltransferase (EC 2.3.1.19) | Butanoyl-CoA + phosphate <-> Butanoyl phosphate + CoA | cytoplasm | 2.3.1.19 | HMPREF0649_RS01410 | -
Butyrate kinase, reversible | ATP + Butyrate <-> ADP + Butanoyl phosphate | cytoplasm | 2.7.2.7 | HMPREF0649_RS01405 or WP_004340374.1 | -

Genes: HMPREF0649_RS04810, HMPREF0649_RS01405, WP_004340374.1, HMPREF0649_RS01410